Peptidoglycan biosynthesis in Streptomyces yokosukanensis

Class: Cell wall biogenesis. Proteins placed by automatic annotation (unreviewed entries).

Member: D-alanine--D-alanine ligase (EC 6.3.2.4). Genes: ddl (AQI95_29940, A0A101NYU7)
  2 D-alanine + ATP = D-alanyl-D-alanine + ADP + phosphate + H(+) [RHEA:11224]
Member: UDP-N-acetylmuramate dehydrogenase (EC 1.3.1.98). Genes: murB (AQI95_07550, A0A124HH26)
  UDP-N-acetyl-alpha-D-muramate + NADP(+) = UDP-N-acetyl-3-O-(1-carboxyvinyl)-alpha-D-glucosamine + NADPH + H(+) [RHEA:12248]
Member: UDP-N-acetylmuramoyl-L-alanine--D-glutamate ligase (EC 6.3.2.9). Genes: murD (AQI95_20295, A0A101P2P1)
  UDP-N-acetyl-alpha-D-muramoyl-L-alanine + D-glutamate + ATP = UDP-N-acetyl-alpha-D-muramoyl-L-alanyl-D-glutamate + ADP + phosphate + H(+) [RHEA:16429]
Member: UDP-N-acetylglucosamine 1-carboxyvinyltransferase (EC 2.5.1.7). Genes: murA (AQI95_31645, A0A101NYD7)
  phosphoenolpyruvate + UDP-N-acetyl-alpha-D-glucosamine = UDP-N-acetyl-3-O-(1-carboxyvinyl)-alpha-D-glucosamine + phosphate [RHEA:18681]
Member: UDP-N-acetylmuramate--L-alanine ligase (EC 6.3.2.8). Genes: murC (AQI95_18585, A0A101P4S4)
  UDP-N-acetyl-alpha-D-muramate + L-alanine + ATP = UDP-N-acetyl-alpha-D-muramoyl-L-alanine + ADP + phosphate + H(+) [RHEA:23372]
Member: UDP-N-acetylmuramoyl-L-alanyl-D-glutamate--2,6-diaminopimelate ligase (EC 6.3.2.13). Genes: murE (AQI95_20280, A0A101P2M3)
  UDP-N-acetyl-alpha-D-muramoyl-L-alanyl-D-glutamate + meso-2,6-diaminopimelate + ATP = UDP-N-acetyl-alpha-D-muramoyl-L-alanyl-gamma-D-glutamyl-meso-2,6-diaminopimelate + ADP + phosphate + H(+) [RHEA:23676]
Member: UDP-N-acetylmuramoyl-tripeptide--D-alanyl-D-alanine ligase (EC 6.3.2.10). Genes: murF (AQI95_20285, A0A101P2M5)
  D-alanyl-D-alanine + UDP-N-acetyl-alpha-D-muramoyl-L-alanyl-gamma-D-glutamyl-meso-2,6-diaminopimelate + ATP = UDP-N-acetyl-alpha-D-muramoyl-L-alanyl-gamma-D-glutamyl-meso-2,6-diaminopimeloyl-D-alanyl-D-alanine + ADP + phosphate + H(+) [RHEA:28374]
Member: phospho-N-acetylmuramoyl-pentapeptide-transferase (EC 2.7.8.13). Genes: mraY (AQI95_20290, A0A101P2P2)
  UDP-N-acetyl-alpha-D-muramoyl-L-alanyl-gamma-D-glutamyl-meso-2,6-diaminopimeloyl-D-alanyl-D-alanine + di-trans,octa-cis-undecaprenyl phosphate = di-trans,octa-cis-undecaprenyl diphospho-N-acetyl-alpha-D-muramoyl-L-alanyl-D-glutamyl-meso-2,6-diaminopimeloyl-D-alanyl-D-alanine + UMP [RHEA:28386]
Member: undecaprenyldiphospho-muramoylpentapeptide beta-N-acetylglucosaminyltransferase (EC 2.4.1.227). Genes: murG (AQI95_20305, A0A101P2N0), murG (AQI95_41790, A0A117PXF6), murG (AQI95_04110, A0A117Q5M5)
  di-trans,octa-cis-undecaprenyl diphospho-N-acetyl-alpha-D-muramoyl-L-alanyl-D-glutamyl-meso-2,6-diaminopimeloyl-D-alanyl-D-alanine + UDP-N-acetyl-alpha-D-glucosamine = di-trans,octa-cis-undecaprenyl diphospho-[N-acetyl-alpha-D-glucosaminyl-(1->4)]-N-acetyl-alpha-D-muramoyl-L-alanyl-D-glutamyl-meso-2,6-diaminopimeloyl-D-alanyl-D-alanine + UDP + H(+) [RHEA:31227]
Member: lipid II isoglutaminyl synthase (glutamine-hydrolyzing) (EC 6.3.5.13); glutaminase (EC 3.5.1.2). Genes: gatD (AQI95_15120, A0A124HG85)
  beta-D-GlcNAc-(1->4)-Mur2Ac(oyl-L-Ala-gamma-D-Glu-L-Lys-D-Ala-D-Ala)-di-trans,octa-cis-undecaprenyl diphosphate + L-glutamine + ATP + H2O = beta-D-GlcNAc-(1->4)-Mur2Ac(oyl-L-Ala-D-isoglutaminyl-L-Lys-D-Ala-D-Ala)-di-trans,octa-cis-undecaprenyl diphosphate + L-glutamate + ADP + phosphate + H(+) [RHEA:57928]
  L-glutamine + H2O = L-glutamate + NH4(+) [RHEA:15889]
Member: lipid II isoglutaminyl synthase (glutamine-hydrolyzing) (EC 6.3.5.13). Genes: murT (AQI95_15115, A0A117Q2Z6)
  beta-D-GlcNAc-(1->4)-Mur2Ac(oyl-L-Ala-gamma-D-Glu-L-Lys-D-Ala-D-Ala)-di-trans,octa-cis-undecaprenyl diphosphate + L-glutamine + ATP + H2O = beta-D-GlcNAc-(1->4)-Mur2Ac(oyl-L-Ala-D-isoglutaminyl-L-Lys-D-Ala-D-Ala)-di-trans,octa-cis-undecaprenyl diphosphate + L-glutamate + ADP + phosphate + H(+) [RHEA:57928]
  beta-D-GlcNAc-(1->4)-Mur2Ac(oyl-L-Ala-gamma-D-O-P-Glu-L-Lys-D-Ala-D-Ala)-di-trans,octa-cis-undecaprenyl diphosphate + NH4(+) = beta-D-GlcNAc-(1->4)-Mur2Ac(oyl-L-Ala-D-isoglutaminyl-L-Lys-D-Ala-D-Ala)-di-trans,octa-cis-undecaprenyl diphosphate + phosphate + H(+) [RHEA:57932]
  beta-D-GlcNAc-(1->4)-Mur2Ac(oyl-L-Ala-gamma-D-Glu-L-Lys-D-Ala-D-Ala)-di-trans,octa-cis-undecaprenyl diphosphate + ATP = beta-D-GlcNAc-(1->4)-Mur2Ac(oyl-L-Ala-gamma-D-O-P-Glu-L-Lys-D-Ala-D-Ala)-di-trans,octa-cis-undecaprenyl diphosphate + ADP [RHEA:59488]
Other members. Genes: AQI95_29335 (A0A101NYV8), AQI95_29330 (A0A101NZ07), AQI95_23555 (A0A101P233), AQI95_23565 (A0A101P2A8), AQI95_19955 (A0A101P3U7), AQI95_11855 (A0A101P8S9), AQI95_07895 (A0A101PB85), AQI95_08500 (A0A101PBF9), AQI95_08835 (A0A101PBS9), AQI95_03420 (A0A101PDU9), AQI95_35765 (A0A117PZD1)
